Organism: Macaca mulatta. Proteins placed by automatic annotation (unreviewed entries).

Member: molybdopterin-synthase adenylyltransferase (EC 2.7.7.80); molybdopterin synthase sulfurtransferase (EC 2.8.1.11). Genes: MOCS3 (F7H4A1)
  [molybdopterin-synthase sulfur-carrier protein]-C-terminal Gly-Gly + ATP + H(+) = [molybdopterin-synthase sulfur-carrier protein]-C-terminal Gly-Gly-AMP + diphosphate [RHEA:43616]
  [molybdopterin-synthase sulfur-carrier protein]-C-terminal Gly-Gly-AMP + S-sulfanyl-L-cysteinyl-[cysteine desulfurase] + AH2 = [molybdopterin-synthase sulfur-carrier protein]-C-terminal-Gly-aminoethanethioate + L-cysteinyl-[cysteine desulfurase] + A + AMP + 2 H(+) [RHEA:48612]
Member: tRNA carboxymethyluridine synthase (EC 2.3.1.311). Genes: ELP3 (F7C4W3)
  uridine(34) in tRNA + acetyl-CoA + S-adenosyl-L-methionine + H2O = 5-(carboxymethyl)uridine(34) in tRNA + 5'-deoxyadenosine + L-methionine + CoA + 2 H(+) [RHEA:61020]
Other members. Genes: CTU2 (F6Q322), ELP1 (F6TAF3), ELP2 (F6ZPP0), ELP4 (F7CYB2), ELP5 (F7CZW6), URM1 (G7NFS4), IKBKAP (H9EWX6), ELP6 (H9EXR4), C17orf81 (H9F3G3), CTU1 (A0A5F8AFD1), MOCS3 (A0ACM8QZV5), ELP3 (A0ACM8RA42)

Pathway: 5-methoxycarbonylmethyl-2-thiouridine-tRNA biosynthesis (trna modification) in Macaca mulatta.
